DUMP biosynthesis in Paenibacillus tianmuensis

Class: Pyrimidine metabolism. Proteins placed by automatic annotation (unreviewed entries).

Sub-pathway: dUMP from dCTP (dUTP route)
Step 2 of 2: dUTP diphosphatase (EC 3.6.1.23). Genes: dut (SAMN04487970_1006153, A0A1G4QCX3)
  dUTP + H2O = dUMP + diphosphate + H(+) [RHEA:10248]
